Organism: Flavimaricola marinus. Proteins placed by automatic annotation (unreviewed entries).

Sub-pathway: protoheme from protoporphyrin-IX
Step 1 of 1: protoporphyrin ferrochelatase (EC 4.98.1.1); coproporphyrin ferrochelatase (EC 4.99.1.9). Genes: hemH (LOM8899_01289, A0A238LBP8)
  heme b + 2 H(+) = protoporphyrin IX + Fe(2+) [RHEA:22584]
  Fe-coproporphyrin III + 2 H(+) = coproporphyrin III + Fe(2+) [RHEA:49572]

Pathway: protoheme biosynthesis (porphyrin-containing compound metabolism) in Flavimaricola marinus.
